methyl indole-3-acetate interconversion

Organism: Volvox carteri
Source: VcarteriCyc enzyme list, placed on PMN pathways by enzyme name (computationally predicted pathway/genome database)

Reactions in order:
1. S-adenosyl-L-methionine + (indol-3-yl)acetate => methyl (indol-3-yl)acetate + S-adenosyl-L-homocysteine (EC 2.1.1.278; RXN-9825)
   no enzyme is linked to this step in the database
   follows step 2
2. methyl (indol-3-yl)acetate + H2O => (indol-3-yl)acetate + methanol (EC 3.1.1.1; RXN0A-10711)
   enzyme: carboxylesterase, encoded by Vocar.0019s0046, Vocar.0030s0080, Vocar.0011s0099

Genes (3): Vocar.0019s0046, Vocar.0030s0080, Vocar.0011s0099

Identifier: PWY0A-6303
Synonyms: MeIAA interconversion; Methyl IAA biosynthesis; MeIAA biosynthesis
Pathway class: Auxin Biosynthesis
Linked pathways: (indol-3-yl)acetate -> indole-3-acetate biosynthesis II
Evidence in the reference record: experimental
References: PMID 16169896, 18467465, 19369216

Summary (from the reference record of this pathway):
Indole-3-acetic acid (IAA) is an abundant form of the potent phytohormone auxin. It affects many aspects of plant growth and development and also participates in responses to biotic and abiotic stimuli [PMID 15749753, 18541211]. IAA can be conjugated to a number of small molecules, including sugars and amino acids and it can be modified with additional functional groups, including a methyl group. All of these additions, including methylation, can affect the biological activity and biochemical properties of this important hormone [PMID 15749753]. The biological relevance of methyl IAA (MeIAA) is still under investigation. The addition of a methyl group to IAA converts it from an acid to a nonpolar compound and should enable it to cross membranes more easily. [PMID 18467465]. Some experiments suggest that MeIAA is an inactive form of IAA [PMID 18467465]. On the other hand, several studies have shown that the exogenous application of MeIAA can cause auxin-like phenotypic changes in plants, and, in some cases, the phenotypes are even stronger than when IAA is applied directly [PMID 16169896, 17926040]. Therefore, if MeIAA is inactive, this suggests that plants must have adequate levels of MeIAA methylesterase activity to convert exogenously applied MeIAA to IAA. Endogenous MeIAA, like methyl salicylate [PMID 17916738], may be a transport form of the hormone that is moved from its site of production to a site of auxin activity and then transformed into active IAA by methylesterases [PMID 18467465]. MeIAA is difficult to detect in plants [PMID 16169896, 18467465], and this compound only accumulates at very low levels in Arabidopsis [PMID 18367217] however it has been observed in a number of plant species (catalogued in KNApSAcK). In addition, the phenotypic effects caused by changes the levels of IAMT or MES activity in plants argue that this pathway is important for normal plant growth and development [PMID 16169896, 18467465]. Additional work will be needed to clarify the biological role of MeIAA and to identify the taxonomic distribution of this pathway that can reversibly methylate an important regulator of plant growth, development, and environmental response. Please note: Neither MeIAA nor MeIAA methylesterase activity have been experimentally verified in Populus trichocarpa or Picea glauca even though both have active IAA methyltransferases [PMID 17499822, 19369216]. However, it seems likely that the back reaction occurs. Notably, Populus trichocarpa and other Picea species do have predicted proteins with high similarity to the MeIAA methylesterase from Arabidopsis.
